Ergot alkaloid biosynthesis in Aspergillus indologenus CBS 114.80

Class: Alkaloid biosynthesis. Proteins placed by automatic annotation (unreviewed entries).

Other members. Genes: BP00DRAFT_423673 (A0A2V5II50)
